# A6KSB0
Organism: Rattus norvegicus (translated from human by orthology)
Evidence: text mining, prediction, high-throughput screens or automatic expansion of pathway diagrams; not curated as such by hand
Identifier: A6KSB0

Text-mined or predicted regulation:
1. Palm2akap2 acts on A6KSB0 [REACH; PMID 29231874]
2. Prkacb acts on A6KSB0 [NetworKIN; PMID 17570479]
3. Prkg1 acts on A6KSB0 [NetworKIN; PMID 17570479]
4. Egr1 induces transcription of A6KSB0 [ExTRI, PAZAR, DoRothEA confidence D; PMID 16344600]
5. Sp3 induces transcription of A6KSB0 [ExTRI, RegNetwork, TRED, DoRothEA confidence D; PMID 9421492]
6. Tbp regulates transcription of A6KSB0 [PAZAR, DoRothEA confidence D; PMID 12760745]
7. Transcription factors without a cited paper, each regulates transcription of A6KSB0: A0A8I5ZMQ8, Ets1, Foxa1 [PAZAR, DoRothEA confidence D]